Protein modification > phosphorylation > AGC protein kinase superfamily > protein kinase (AGC-VII/NDR)
Lonicera japonica, MapMan bin assignment (PLAZA 5.0)

Identifier: 18.4.6.4
Parent bin: Protein modification > phosphorylation > AGC protein kinase superfamily

Genes assigned to this bin (10):
Lj1A1157G77, Lj1A1157G78, Lj1A69G69, Lj1A78G30, Lj2A1148G46, Lj4A772T27, Lj4C290G3, Lj6A634G39, Lj7A680G68, Lj7C256G5
